Mureine biosynthesis in Lentilactobacillus buchneri ATCC 4005

Genome GCF_018314255.1 (Bacilli); 11 of 11 orthologous groups present.

- MurA, UDP-N-acetylglucosamine enolpyruvyl transferase (COG0766; EC 2.5.1.7): KE627_RS01960 (WP_013728364.1, 427 aa), KE627_RS10430 (WP_013727685.1, 436 aa)
  phosphoenolpyruvate + UDP-N-acetyl-alpha-D-glucosamine = UDP-N-acetyl-3-O-(1-carboxyvinyl)-alpha-D-glucosamine + phosphate
- MurB, UDP-N-acetylmuramate dehydrogenase (COG0812; 1.3.1.98): KE627_RS00835 (WP_173667609.1, 303 aa)
  UDP-N-acetyl-alpha-D-muramate + NADP(+) = UDP-N-acetyl-3-O-(1-carboxyvinyl)-alpha-D-glucosamine + NADPH + H(+)
- MurC, UDP-N-acetylmuramate-alanine ligase (COG0773; EC 6.3.2.8): KE627_RS00400 (WP_013728022.1, 443 aa)
  UDP-N-acetyl-alpha-D-muramate + L-alanine + ATP = UDP-N-acetyl-alpha-D-muramoyl-L-alanine + ADP + phosphate + H(+)
- MurD, UDP-N-acetylmuramoylalanine-D-glutamate ligase (COG0771; EC 6.3.2.9): KE627_RS09440 (WP_056939132.1, 459 aa)
  UDP-N-acetyl-alpha-D-muramoyl-L-alanine + D-glutamate + ATP = UDP-N-acetyl-alpha-D-muramoyl-L-alanyl-D-glutamate + ADP + phosphate + H(+)
- MurE, UDP-N-acetylmuramyl tripeptide synthase (COG0769; EC 6.3.2.13): KE627_RS00505 (WP_013728042.1, 511 aa), KE627_RS10350 (WP_013727669.1, 448 aa)
  UDP-N-acetyl-alpha-D-muramoyl-L-alanyl-D-glutamate + meso-2,6-diaminopimelate + ATP = UDP-N-acetyl-alpha-D-muramoyl-L-alanyl-gamma-D-glutamyl-meso-2,6-diaminopimelate + ADP + phosphate + H(+)
- MurF, UDP-N-acetylmuramyl pentapeptide synthase (COG0770; EC 6.3.2.10): KE627_RS01930 (WP_056938779.1, 462 aa)
  UDP-N-acetyl-alpha-D-muramoyl-L-alanyl-gamma-D-glutamyl-L-lysine + D-alanyl-D-alanine + ATP = UDP-N-acetyl-alpha-D-muramoyl-L-alanyl-gamma-D-glutamyl-L-lysyl-D-alanyl-D-alanine + ADP + phosphate + H(+)
- Rfe, UDP-N-acetylmuramyl pentapeptide phosphotransferase/UDP-N-acetylglucosamine-1-phosphate transferase (COG0472; EC 2.7.8.13): KE627_RS01085 (WP_014940144.1, 363 aa), KE627_RS09435 (WP_041805866.1, 319 aa)
  UDP-N-acetyl-alpha-D-muramoyl-L-alanyl-gamma-D-glutamyl-L-lysyl-D-alanyl-D-alanine + di-trans,octa-cis-undecaprenyl phosphate = Mur2Ac(oyl-L-Ala-gamma-D-Glu-L-Lys-D-Ala-D-Ala)-di-trans,octa-cis-undecaprenyl diphosphate + UMP
- MurG, UDP-N-acetylglucosamine:LPS N-acetylglucosamine transferase (COG0707; EC 2.4.1.227): KE627_RS09445 (WP_013727513.1, 363 aa)
  Mur2Ac(oyl-L-Ala-gamma-D-Glu-L-Lys-D-Ala-D-Ala)-di-trans,octa-cis-undecaprenyl diphosphate + UDP-N-acetyl-alpha-D-glucosamine = beta-D-GlcNAc-(1->4)-Mur2Ac(oyl-L-Ala-gamma-D-Glu-L-Lys-D-Ala-D-Ala)-di-trans,octa-cis-undecaprenyl diphosphate + UDP + H(+)
- MurI, Glutamate racemase (COG0796; EC 5.1.1.3): KE627_RS10765 (WP_133286495.1, 279 aa)
  L-glutamate = D-glutamate
- DdlA, D-alanine-D-alanine ligase (COG1181; EC 6.3.2.4): KE627_RS10510 (WP_013727700.1, 376 aa)
  2 D-alanine + ATP = D-alanyl-D-alanine + ADP + phosphate + H(+)
- Alr, Alanine racemase (COG0787; EC 5.1.1.1): KE627_RS01915 (WP_013728355.1, 374 aa)
  L-alanine = D-alanine
